A KEGG organism pathway
Organism: Rosa chinensis (China rose) (Eukaryotes > Plants > Eudicots > Rose family)
Projected from a reference pathway through KEGG orthologs, so not all of it need apply to this organism.

## Reaction sequence 1
1. Uracil <=> 5,6-Dihydrouracil. 5,6-Dihydrouracil + NADP+ <=> Uracil + NADPH + H+ (R00978, EC 1.3.1.2). Catalysed by dihydropyrimidine dehydrogenase (NADP+): 112179054.
2. 5,6-Dihydrouracil <=> 3-Ureidopropionate. 5,6-Dihydrouracil + H2O <=> 3-Ureidopropionate (R02269, EC 3.5.2.2). Catalysed by dihydropyrimidinase: 112165701.
3. 3-Ureidopropionate <=> beta-Alanine. 3-Ureidopropionate + H2O <=> beta-Alanine + CO2 + Ammonia (R00905, EC 3.5.1.6). Catalysed by beta-ureidopropionase: 112174253.
4. New starting compound: Thymine => (R)-5,6-Dihydrothymine. (R)-5,6-Dihydrothymine + NADP+ <=> Thymine + NADPH + H+ (R01415, EC 1.3.1.2). Catalysed by dihydropyrimidine dehydrogenase (NADP+): 112179054.
5. (R)-5,6-Dihydrothymine => (R)-3-Ureidoisobutyrate. (R)-5,6-Dihydrothymine + H2O <=> (R)-3-Ureidoisobutyrate (R03055, EC 3.5.2.2). Catalysed by dihydropyrimidinase: 112165701.
6. (R)-3-Ureidoisobutyrate => (R)-3-Amino-2-methylpropanoate. (R)-3-Ureidoisobutyrate + H2O <=> (R)-3-Amino-2-methylpropanoate + CO2 + Ammonia (R04666, EC 3.5.1.6). Catalysed by beta-ureidopropionase: 112174253.

## Reaction sequence 2
1. Propanoyl-CoA <=> Propenoyl-CoA. Propanoyl-CoA + Oxygen <=> Propenoyl-CoA + Hydrogen peroxide (R12356, EC 1.3.3.6). Catalysed by acyl-CoA oxidase: 112178797, 112186191, 112187633, 112191485, 112192298, 112195067.
2. Propenoyl-CoA <=> 3-Hydroxypropionyl-CoA. 3-Hydroxypropionyl-CoA <=> Propenoyl-CoA + H2O (R03045, EC 4.2.1.17). Catalysed by enoyl-CoA hydratase: 112200446.
3. 3-Hydroxypropionyl-CoA <=> 3-Hydroxypropanoate. 3-Hydroxypropanoate + CoA <=> 3-Hydroxypropionyl-CoA + H2O (R03158, EC 3.1.2.4). Catalysed by 3-hydroxyisobutyryl-CoA hydrolase: 112163744, 112174355, 112174731, 112175684, 112181823, 112182142, 112182453, 112183027, 112187165, 112188929.
4. 3-Hydroxypropanoate <=> 3-Oxopropanoate. 3-Hydroxypropanoate + NAD+ <=> 3-Oxopropanoate + NADH + H+ (R01608, EC 1.1.1.59). Catalysed by 3-hydroxyisobutyrate/3-hydroxypropionate dehydrogenase: 112166404.
5. 3-Oxopropanoate => Acetyl-CoA. 3-Oxopropanoate + CoA + NAD+ <=> Acetyl-CoA + CO2 + NADH + H+ (R00705, EC 1.2.1.18, 1.2.1.27). Catalysed by malonate-semialdehyde dehydrogenase (acetylating) / methylmalonate-semialdehyde dehydrogenase: 112170514, 112172024, 112186885. Alternatively: 3-Oxopropanoate + CoA + NADP+ <=> Acetyl-CoA + CO2 + NADPH + H+ (R00706, EC 1.2.1.18). Catalysed by malonate-semialdehyde dehydrogenase (acetylating) / methylmalonate-semialdehyde dehydrogenase: 112170514, 112172024, 112186885.

## Further reactions
- beta-Alanine => Pantothenate. ATP + (R)-Pantoate + beta-Alanine <=> AMP + Diphosphate + Pantothenate (R02473, EC 6.3.2.1). Catalysed by pantoate--beta-alanine ligase: 112172361.
- L-Aspartate => beta-Alanine. L-Aspartate <=> beta-Alanine + CO2 (R00489, EC 4.1.1.15). Catalysed by glutamate decarboxylase: 112175096, 112193489, 112200254.
- Malonyl-CoA => Acetyl-CoA. Malonyl-CoA <=> Acetyl-CoA + CO2 (R00233, EC 4.1.1.9). Catalysed by malonyl-CoA decarboxylase: 112168296.
- Spermine => Spermidine + 3-Aminopropanal. Spermine + Oxygen + H2O <=> Spermidine + 3-Aminopropanal + Hydrogen peroxide (R09076, EC 1.5.3.16, 1.5.3.17). Catalysed by spermine oxidase: 112190828; polyamine oxidase: 112177639; polyamine oxidase: 112186479, 112191920.
- 3-Aminopropanal => beta-Alanine. 3-Aminopropanal + NAD+ + H2O <=> beta-Alanine + NADH + H+ (R00904, EC 1.2.1.3). Catalysed by aldehyde dehydrogenase (NAD+): 112168869, 112173279, 112178817, 112187009, 112190240, 112197433, 112197938, 112199504; aldehyde dehydrogenase family 7 member A1: 112187805.
- Spermidine => 1,3-Diaminopropane + 4-Aminobutyraldehyde. Spermidine + Oxygen + H2O <=> 1,3-Diaminopropane + 4-Aminobutyraldehyde + Hydrogen peroxide (R01914, EC 1.5.3.14). Catalysed by polyamine oxidase: 112177639.
- 4-Aminobutyraldehyde => 4-Aminobutanoate. 4-Aminobutyraldehyde + NAD+ + H2O <=> 4-Aminobutanoate + NADH + H+ (R02549, EC 1.2.1.3). Catalysed by aldehyde dehydrogenase (NAD+): 112168869, 112173279, 112178817, 112187009, 112190240, 112197433, 112197938, 112199504; aldehyde dehydrogenase family 7 member A1: 112187805.
- 1,3-Diaminopropane => 3-Aminopropanal. 1,3-Diaminopropane + Oxygen + H2O <=> 3-Aminopropanal + Ammonia + Hydrogen peroxide (R03139, EC 1.4.3.21). Catalysed by primary-amine oxidase: 112175386, 112175387, 112178568, 112197391, 112198176, 112200056, 112200094.
- Spermidine => 3-Aminopropanal. Spermidine + Oxygen + H2O <=> Putrescine + 3-Aminopropanal + Hydrogen peroxide (R09077, EC 1.5.3.17). Catalysed by polyamine oxidase: 112186479, 112191920.

Name of this pathway: beta-Alanine metabolism - Rosa chinensis (China rose)
KEGG pathway rcn00410
Class: Metabolism > Metabolism of other amino acids

## Modules complete in this genome
- Pyrimidine degradation, uracil => beta-alanine, thymine => 3-aminoisobutanoate (M00046)
